# Vesicle trafficking > post-Golgi trafficking > vesicle tethering > RAB-GTPase membrane association > RAB-GDI displacement factor (GDF) activities

Organism: Elaeis guineensis
Source: MapMan bin assignment (PLAZA 5.0)

Vesicle trafficking > post-Golgi trafficking > vesicle tethering > RAB-GTPase membrane association > RAB-GDI displacement factor (GDF) activities > A-class Rab-GDF protein (2):
p5.00_sc00069_p0007, p5.00_sc00099_p0005

Vesicle trafficking > post-Golgi trafficking > vesicle tethering > RAB-GTPase membrane association > RAB-GDI displacement factor (GDF) activities > B-G-class Rab-GDF protein (9):
p5.00_sc00001_p0056, p5.00_sc00003_p0250, p5.00_sc00007_p0041, p5.00_sc00015_p0007, p5.00_sc00023_p0165, p5.00_sc00033_p0085, p5.00_sc00072_p0049, p5.00_sc00127_p0055, p5.00_sc00145_p0009

Vesicle trafficking > post-Golgi trafficking > vesicle tethering > RAB-GTPase membrane association > RAB-GDI displacement factor (GDF) activities > H-class Rab-GDF protein (1):
p5.00_sc00004_p0034

Identifier: 22.3.4.4.3
Parent bin: Vesicle trafficking > post-Golgi trafficking > vesicle tethering > RAB-GTPase membrane association
Child terms with annotated genes: Vesicle trafficking > post-Golgi trafficking > vesicle tethering > RAB-GTPase membrane association > RAB-GDI displacement factor (GDF) activities > A-class Rab-GDF protein (2); Vesicle trafficking > post-Golgi trafficking > vesicle tethering > RAB-GTPase membrane association > RAB-GDI displacement factor (GDF) activities > B-G-class Rab-GDF protein (9); Vesicle trafficking > post-Golgi trafficking > vesicle tethering > RAB-GTPase membrane association > RAB-GDI displacement factor (GDF) activities > H-class Rab-GDF protein (1)
